L-ascorbate biosynthesis in Streptomyces genisteinicus

Class: Cofactor biosynthesis. Proteins placed by automatic annotation (unreviewed entries).

Other members. Genes: IAG43_24155 (A0A7H0HYV3)
